Organism: Corvus brachyrhynchos. Proteins placed by automatic annotation (unreviewed entries).

Sub-pathway: IMP from hypoxanthine
Step 1 of 1: hypoxanthine phosphoribosyltransferase (EC 2.4.2.8). Genes: N302_03954 (A0A091F3L0)
  IMP + diphosphate = hypoxanthine + 5-phospho-alpha-D-ribose 1-diphosphate [RHEA:17973]
Step 1 of 1: hypoxanthine phosphoribosyltransferase (EC 2.4.2.8). Genes: N302_05863 (A0A091E9E2)
  IMP + diphosphate = hypoxanthine + 5-phospho-alpha-D-ribose 1-diphosphate [RHEA:17973]
  GMP + diphosphate = guanine + 5-phospho-alpha-D-ribose 1-diphosphate [RHEA:25424]

Not placed at a step:
Other members. Genes: N302_12431 (A0A091EAS8), N302_14696 (A0A091ECU7), N302_14165 (A0A091FMC4)

Pathway: IMP biosynthesis via salvage pathway (purine metabolism) in Corvus brachyrhynchos.
